Protoheme biosynthesis in Chryseobacterium taeanense

Class: Porphyrin-containing compound metabolism. Proteins placed by automatic annotation (unreviewed entries).

Sub-pathway: protoheme from protoporphyrin-IX
Step 1 of 1: protoporphyrin ferrochelatase (EC 4.98.1.1); coproporphyrin ferrochelatase (EC 4.99.1.9). Genes: hemH (SAMN05421846_101385, A0A1G8E1C0)
  heme b + 2 H(+) = protoporphyrin IX + Fe(2+) [RHEA:22584]
  Fe-coproporphyrin III + 2 H(+) = coproporphyrin III + Fe(2+) [RHEA:49572]
